Putative Transporters in Hyalangium minutum DSM 14724
Subsystem of EMBL GEMs Hyalangium minutum DSM 14724, a genome-scale metabolic model of Hyalangium minutum DSM 14724. It holds 3 reactions and 2 genes.
The model file names no subsystems; reactions are grouped by the subsystem or pathway that their identifiers have in BiGG, VMH, KEGG or MetaCyc, so a group may be only a fragment of its pathway.

reaction | equation | compartment | EC | gene rule | PMID
HCINNMt2r: 3-hydroxycinnamic acid transport via proton symport, reversible | 3-hydroxycinnamic acid [extracellular space] + H+ [extracellular space] <-> 3-hydroxycinnamic acid [cytosol] + H+ [cytosol] | several | - | WP_083968468.1 | -
HPPPNt2r: 3-(3-hydroxyphenyl)propionate transport via proton symport, reversible | 3-(3-hydroxy-phenyl)propionate [extracellular space] + H+ [extracellular space] <-> 3-(3-hydroxy-phenyl)propionate [cytosol] + H+ [cytosol] | several | - | WP_083968468.1 | -
PPPNt2r: 3-phenylpropionate transport via proton symport, reversible | H+ [extracellular space] + Phenylpropanoate [extracellular space] <-> H+ [cytosol] + Phenylpropanoate [cytosol] | several | - | WP_044197730.1 | -

Genes: WP_083968468.1, WP_044197730.1